Pyridoxine 5'-phosphate biosynthesis in Pantoea rodasii

Class: Cofactor biosynthesis. Proteins placed by automatic annotation (unreviewed entries).

Sub-pathway: pyridoxine 5'-phosphate from D-erythrose 4-phosphate
Step 1 of 5: erythrose-4-phosphate dehydrogenase (EC 1.2.1.72). Genes: epd (PRCB_21005, A0A2M9W890)
  D-erythrose 4-phosphate + NAD(+) + H2O = 4-phospho-D-erythronate + NADH + 2 H(+) [RHEA:12056]
Step 2 of 5: 4-phosphoerythronate dehydrogenase (EC 1.1.1.290). Genes: pdxB (PRCB_07780, A0A2M9WGF5)
  4-phospho-D-erythronate + NAD(+) = (R)-3-hydroxy-2-oxo-4-phosphooxybutanoate + NADH + H(+) [RHEA:18829]
Step 3 of 5: phosphoserine transaminase (EC 2.6.1.52). Genes: serC (PRCB_15930, A0A2M9WBJ0)
  O-phospho-L-serine + 2-oxoglutarate = 3-phosphooxypyruvate + L-glutamate [RHEA:14329]
  4-(phosphooxy)-L-threonine + 2-oxoglutarate = (R)-3-hydroxy-2-oxo-4-phosphooxybutanoate + L-glutamate [RHEA:16573]
Step 4 of 5: 4-hydroxythreonine-4-phosphate dehydrogenase (EC 1.1.1.262). Genes: pdxA (PRCB_26650, A0A2M9W5B3)
  4-(phosphooxy)-L-threonine + NAD(+) = 3-amino-2-oxopropyl phosphate + CO2 + NADH [RHEA:32275]
Step 5 of 5: pyridoxine 5'-phosphate synthase (EC 2.6.99.2). Genes: pdxJ (PRCB_08795, A0A2M9WGY8)
  3-amino-2-oxopropyl phosphate + 1-deoxy-D-xylulose 5-phosphate = pyridoxine 5'-phosphate + phosphate + 2 H2O + H(+) [RHEA:15265]
